MapMan bin: Solute transport > carrier-mediated transport > MOP superfamily > MATE family
Species: Arabidopsis thaliana
Database: MapMan bin assignment (PLAZA 5.0)
Identifier: 24.2.4.1
Parent bin: Solute transport > carrier-mediated transport > MOP superfamily
Child terms with annotated genes: Solute transport > carrier-mediated transport > MOP superfamily > MATE family > metabolite transporter (DTX) (51); Solute transport > carrier-mediated transport > MOP superfamily > MATE family > metabolite transporter (EDS5) (2); Solute transport > carrier-mediated transport > MOP superfamily > MATE family > metal-citrate complex transporter (FRD) (4)

Solute transport > carrier-mediated transport > MOP superfamily > MATE family > metabolite transporter (DTX) (51):
ADS1 ALF5 AT1G11670 AT1G15150 AT1G15160 AT1G15170 AT1G15180 AT1G23300 AT1G33080 AT1G33090 AT1G33100 AT1G33110 AT1G47530 AT1G61890 AT1G64820 AT1G66760 AT1G66780 AT1G71140 AT1G71870 AT1G73700 AT2G04050 AT2G04066 AT2G04070 AT2G04080 AT2G04090
AT2G04100 AT2G34360 AT2G38510 AT3G03620 AT3G21690 AT3G23550 AT3G26590 AT4G00350 AT4G21903 AT4G21910 AT4G22790 AT4G23030 AT5G10420 AT5G17700 AT5G19700 AT5G38030 AT5G44050 AT5G49130 AT5G52050 AT5G52450 AT5G65380 DTX1 DTX35 RSH2 TT12
ZF14

Solute transport > carrier-mediated transport > MOP superfamily > MATE family > metabolite transporter (EDS5) (2):
- EDS5 (MATE efflux family protein)
- AT2G21340 (MATE efflux family protein)

Solute transport > carrier-mediated transport > MOP superfamily > MATE family > metal-citrate complex transporter (FRD) (4):
- AT2G38330 (MATE efflux family protein)
- AT1G51340 (MATE efflux family protein)
- AT4G38380 (MATE efflux family protein)
- FRD3 (MATE efflux family protein)
